Organism: Arabidopsis halleri

Inferred computationally, by protein orthology, from the curated rice pathway; names of forms and residue numbers follow that pathway's proteins.

Steps (the source gives no order):

Step 1. Efflux of UDP-Glucose
Equation: UDP-Glc [cytosol] → UDP-Glc [extracellular region]
Catalysed by: STAR1:STAR2 [plasma membrane], UDP-glucose transmembrane transporter activity
Where:
  UDP-Glc = UDP-alpha-D-glucose(2-)
  STAR1:STAR2 = complex of g14786, Homologues of STAR2
  Homologues of STAR2 = any of g03657, g00668

Step 2. Influx of Mg++
Equation: Mg2+ [extracellular region] → Mg2+ [cytosol]
Catalysed by: g22542 [plasma membrane], magnesium ion transmembrane transporter activity

Step 3. Sequesteration of Al
Equation: Al3+ [cytosol] → Al3+ [plant-type vacuole lumen]
Catalysed by: g24636 [plant-type vacuole membrane], ABC-type transporter activity
Where:
  Al3+ = aluminium(3+)

Step 4. Efflux of citrate
Equation: CIT [cytosol] → CIT [extracellular region]
Catalysed by: Homologues of FRDL2 [plasma membrane], citrate transmembrane transporter activity
Where:
  CIT = citrate(3-)
  Homologues of FRDL2 = any of g21908, g11762, g21907, g11753

Genes (9): g00668, g03657, g11753, g11762, g14786, g21907, g21908, g22542, g24636

Pathway: Response to Aluminum stress
Plant Reactome R-AHA-9639136; GO: response to aluminum ion (GO:0010044)

Part of: Response to heavy metals